A KEGG organism pathway
Organism: Psychromonas sp. CNPT3 (Prokaryotes > Bacteria > other Gammaproteobacteria > Psychromonas)
The steps and any description are KEGG's general ones. This genome's genes are matched to them by orthology.

[Genes]
* PCNPT3_02310: single-stranded-DNA-specific exonuclease RecJ [K07462; EC 3.1.-.-]
* PCNPT3_11640: single-strand binding protein [K03111]
* PCNPT3_00015: DNA replication and repair protein RecF [K03629]
* PCNPT3_02935: DNA repair protein RecO [K03584]
* PCNPT3_07315: recombination protein RecR [K06187]
* PCNPT3_11605: recombination protein RecA [K03553]
* PCNPT3_01755: multifunctional 5'-3' exonuclease/3'-5' polymerase/3'-5' exonuclease [K02335; EC 2.7.7.7]
* PCNPT3_09415: Holliday junction DNA helicase RuvA [K03550]
* ruvB (PCNPT3_09410): Holliday junction DNA helicase RuvB [K03551; EC 5.6.2.4]
* PCNPT3_09425: crossover junction endodeoxyribonuclease RuvC [K01159; EC 3.1.21.10]
* PCNPT3_01225: ATP-dependent DNA helicase RecG [K03655; EC 5.6.2.4]
* PCNPT3_08710: exodeoxyribonuclease V subunit beta [K03582; EC 3.1.11.5]
* PCNPT3_08715: exodeoxyribonuclease V subunit gamma [K03583; EC 3.1.11.5]
* PCNPT3_08705: exodeoxyribonuclease V subunit alpha [K03581; EC 3.1.11.5]
* PCNPT3_10170: DNA polymerase III subunit alpha [K02337; EC 2.7.7.7]
* PCNPT3_00010: DNA polymerase III subunit beta [K02338; EC 2.7.7.7]
* PCNPT3_07325: DNA polymerase III subunits gamma and tau [K02343; EC 2.7.7.7]
* PCNPT3_03730: DNA polymerase III subunit delta [K02340; EC 2.7.7.7]
* PCNPT3_04110: DNA polymerase III subunit delta' [K02341; EC 2.7.7.7]
* PCNPT3_01765: DNA polymerase III subunit epsilon [K02342; EC 2.7.7.7]
* PCNPT3_07565: DNA polymerase III [K02342; EC 2.7.7.7]
* PCNPT3_11120: DNA polymerase III subunit epsilon [K02342; EC 2.7.7.7]
* PCNPT3_07900: exonuclease [K02342; EC 2.7.7.7]
* PCNPT3_02685: DNA polymerase III chi subunit, HolC [K02339; EC 2.7.7.7]
* PCNPT3_01780: putative DNA polymerase III, psi subunit [K02344; EC 2.7.7.7]
* PCNPT3_11015: primosomal protein N' [K04066; EC 5.6.2.4]
* PCNPT3_11865: single-strand binding protein/primosomal replication protein n [K02686]
* PCNPT3_06530: primosomal replication protein N'' [K04067]

The pathway described above: Homologous recombination - Psychromonas sp. CNPT3
KEGG pathway psy03440
Class: Genetic Information Processing > Replication and repair
